DNA replication in Tatumella morbirosei

Class: Genetic information processing. Proteins placed by automatic annotation (unreviewed entries).

Member: ribonucleoside-diphosphate reductase (EC 1.17.4.1). Genes: HA49_18605 (A0A095T1U7), HA49_18610 (A0A095T2F3), HA49_16145 (A0A095T6V2)
  a 2'-deoxyribonucleoside 5'-diphosphate + [thioredoxin]-disulfide + H2O = a ribonucleoside 5'-diphosphate + [thioredoxin]-dithiol [RHEA:23252]
Other members. Genes: HA49_16150 (A0A095VC50)
